Organism: Brachyspira pilosicoli P43/6/78. Proteins placed by automatic annotation (unreviewed entries).

Sub-pathway: CoA from (R)-pantothenate
Step 1 of 5: pantothenate kinase (EC 2.7.1.33). Genes: coaX (BPP43_11090, A0A3B6VNS5)
  (R)-pantothenate + ATP = (R)-4'-phosphopantothenate + ADP + H(+) [RHEA:16373]
Step 3 of 5: phosphopantothenoylcysteine decarboxylase (EC 4.1.1.36); phosphopantothenate--cysteine ligase (CTP) (EC 6.3.2.5). Genes: BPP43_06650 (A0A3B6VLD4)
  N-[(R)-4-phosphopantothenoyl]-L-cysteine + H(+) = (R)-4'-phosphopantetheine + CO2 [RHEA:16793]
  (R)-4'-phosphopantothenate + L-cysteine + CTP = N-[(R)-4-phosphopantothenoyl]-L-cysteine + CMP + diphosphate + H(+) [RHEA:19397]
Step 4 of 5: pantetheine-phosphate adenylyltransferase (EC 2.7.7.3). Genes: coaD (BPP43_06580, A0A3B6VN57)
  (R)-4'-phosphopantetheine + ATP + H(+) = 3'-dephospho-CoA + diphosphate [RHEA:19801]
Step 5 of 5: dephospho-CoA kinase (EC 2.7.1.24). Genes: coaE (BPP43_00275, A0A3B6VRE6)
  3'-dephospho-CoA + ATP = ADP + CoA + H(+) [RHEA:18245]

Pathway: coenzyme A biosynthesis (cofactor biosynthesis) in Brachyspira pilosicoli P43/6/78.
